Pathway: Biosynthesis of various plant secondary metabolites - Rhodanobacter thiooxydans
KEGG pathway rth00999
Organism: Rhodanobacter thiooxydans (Prokaryotes > Bacteria > other Gammaproteobacteria > Rhodanobacter)
Derived from the reference map by orthology, which does not show that the pathway is active here.
Class: Metabolism > Biosynthesis of other secondary metabolites

[Reactions]
- L-Methionine => S-Adenosyl-L-methionine. Orthophosphate + Diphosphate + S-Adenosyl-L-methionine <=> ATP + L-Methionine + H2O (R00177, EC 2.5.1.6). Catalysed by S-adenosylmethionine synthetase: metK (LRK53_16455).
- cis-beta-D-Glucosyl-2-hydroxycinnamate => cis-2-Hydroxycinnamate. cis-beta-D-Glucosyl-2-hydroxycinnamate + H2O <=> cis-2-Hydroxycinnamate + D-Glucose (R04998, EC 3.2.1.21). Catalysed by beta-glucosidase: LRK53_00850, LRK53_09625; beta-glucosidase: LRK53_02460.
- 3-Dehydroshikimate => 3,5-Dehydroshikimate. 3-Dehydroshikimate + NADP+ <=> 3,5-Dehydroshikimate + NADPH + H+ (R12885, EC 1.1.1.25). Catalysed by shikimate dehydrogenase: aroE (LRK53_02375).
